Organism: Chlamydomonas reinhardtii
Source: MapMan bin assignment (MapMan 3, JGI v5.5)

Immunophilins (1):
CHLRE_11g479850v5

MapMan bin: cell > cycle > peptidylprolyl isomerase;cell > cycle;protein > folding
Parent bin: cell > cycle > peptidylprolyl isomerase;cell > cycle;protein
Child terms with annotated genes: cell > cycle > peptidylprolyl isomerase;cell > cycle;protein > folding > immunophilins (IMM) (1)
